Pentose phosphate pathway - Erwinia billingiae
KEGG pathway ebi00030
Organism: Erwinia billingiae (Prokaryotes > Bacteria > Enterobacteria > Erwinia)
Projected from a reference pathway through KEGG orthologs, so not all of it need apply to this organism.
Class: Metabolism > Carbohydrate metabolism

The pentose phosphate pathway is a process of glucose turnover that produces NADPH as reducing equivalents and pentoses as essential parts of nucleotides. There are two different phases in the pathway. One is irreversible oxidative phase in which glucose-6P is converted to ribulose-5P by oxidative decarboxylation, and NADPH is generated. The other is reversible non-oxidative phase in which phosphorylated sugars are interconverted to generate xylulose-5P, ribulose-5P, and ribose-5P. Phosphoribosyl pyrophosphate (PRPP) formed from ribose-5P is an activated compound used in the biosynthesis of histidine and purine/pyrimidine nucleotides. This pathway map also shows the Entner-Doudoroff pathway where 6-P-gluconate is dehydrated and then cleaved into pyruvate and glyceraldehyde-3P.

Pentose phosphate pathway (Pentose phosphate cycle) (module M00004, complete in this genome):
Step 1: beta-D-Glucose 6-phosphate => D-Glucono-1,5-lactone 6-phosphate. beta-D-Glucose 6-phosphate + NADP+ <=> D-Glucono-1,5-lactone 6-phosphate + NADPH + H+ (R02736, EC 1.1.1.363, 1.1.1.49). Catalysed by glucose-6-phosphate 1-dehydrogenase: zwf (EbC_24960). Alternatively: beta-D-Glucose 6-phosphate + NAD+ <=> D-Glucono-1,5-lactone 6-phosphate + NADH + H+ (R10907, EC 1.1.1.363). Catalysed by glucose-6-phosphate 1-dehydrogenase: zwf.
Step 2: D-Glucono-1,5-lactone 6-phosphate => 6-Phospho-D-gluconate. D-Glucono-1,5-lactone 6-phosphate + H2O <=> 6-Phospho-D-gluconate (R02035, EC 3.1.1.31). Catalysed by 6-phosphogluconolactonase: pgl (EbC_13330), pgl (EbC_22410), EbC_04930.
Step 3: 6-Phospho-D-gluconate => D-Ribulose 5-phosphate. 6-Phospho-D-gluconate + NADP+ <=> D-Ribulose 5-phosphate + CO2 + NADPH + H+ (R01528, EC 1.1.1.44). Catalysed by 6-phosphogluconate dehydrogenase: gnd (EbC_29190). Alternatively: 6-Phospho-D-gluconate + NAD+ <=> D-Ribulose 5-phosphate + CO2 + NADH + H+ (R10221, EC 1.1.1.343). Catalysed by 6-phosphogluconate dehydrogenase: gnd.
Step 4: D-Ribulose 5-phosphate <=> D-Xylulose 5-phosphate (R01529, EC 5.1.3.1). Catalysed by ribulose-phosphate 3-epimerase: rpe (EbC_41860).
Step 5: From the product of step 3: D-Ribulose 5-phosphate <=> D-Ribose 5-phosphate. D-Ribose 5-phosphate <=> D-Ribulose 5-phosphate (R01056, EC 5.3.1.6). Catalysed by ribose 5-phosphate isomerase A: rpiA (EbC_36510); ribose 5-phosphate isomerase B: rpiB (EbC_33130).
Step 6: D-Ribose 5-phosphate + D-Xylulose 5-phosphate <=> Sedoheptulose 7-phosphate + D-Glyceraldehyde 3-phosphate. Sedoheptulose 7-phosphate + D-Glyceraldehyde 3-phosphate <=> D-Ribose 5-phosphate + D-Xylulose 5-phosphate (R01641, EC 2.2.1.1). Catalysed by transketolase: EbC_18440, EbC_18450, tktA (EbC_33150), tktA (EbC_36590).
Step 7: Sedoheptulose 7-phosphate + D-Glyceraldehyde 3-phosphate <=> D-Erythrose 4-phosphate + D-Fructose 6-phosphate (R08575, EC 2.2.1.2). Catalysed by transaldolase: talB (EbC_06640), talA (EbC_33140).
Step 8: D-Erythrose 4-phosphate + D-Xylulose 5-phosphate <=> D-Fructose 6-phosphate + D-Glyceraldehyde 3-phosphate. D-Fructose 6-phosphate + D-Glyceraldehyde 3-phosphate <=> D-Erythrose 4-phosphate + D-Xylulose 5-phosphate (R01067, EC 2.2.1.1). Catalysed by transketolase: EbC_18440, EbC_18450, tktA.
Step 9: D-Fructose 6-phosphate <=> alpha-D-Glucose 6-phosphate. alpha-D-Glucose 6-phosphate <=> D-Fructose 6-phosphate (R13199, EC 5.3.1.9). Catalysed by glucose-6-phosphate isomerase: pgi (EbC_02990).
Step 10: alpha-D-Glucose 6-phosphate <=> beta-D-Glucose 6-phosphate (R02739, EC 5.3.1.9). Catalysed by glucose-6-phosphate isomerase: pgi.

Entner-Doudoroff pathway, glucose-6P => glyceraldehyde-3P + pyruvate (module M00008, complete in this genome):
Step 1: beta-D-Glucose 6-phosphate => D-Glucono-1,5-lactone 6-phosphate. Reaction R02736 (zwf), as in step 1 of module M00004.
Step 2: D-Glucono-1,5-lactone 6-phosphate => 6-Phospho-D-gluconate. Reaction R02035 (pgl, EbC_04930), as in step 2 of module M00004.
Step 3: 6-Phospho-D-gluconate => 2-Dehydro-3-deoxy-6-phospho-D-gluconate. 6-Phospho-D-gluconate <=> 2-Dehydro-3-deoxy-6-phospho-D-gluconate + H2O (R02036, EC 4.2.1.12). Catalysed by phosphogluconate dehydratase: EbC_02850.
Step 4: 2-Dehydro-3-deoxy-6-phospho-D-gluconate <=> D-Glyceraldehyde 3-phosphate + Pyruvate (R05605, EC 4.1.2.14). Catalysed by 2-dehydro-3-deoxyphosphogluconate aldolase / (4S)-4-hydroxy-2-oxoglutarate aldolase: EbC_24950.

Formaldehyde assimilation, ribulose monophosphate pathway (module M00345, partly present):
Step 1: D-Ribulose 5-phosphate + Formaldehyde <=> D-arabino-Hex-3-ulose 6-phosphate. Reaction R05338. No gene is listed for this step.
Step 2: D-arabino-Hex-3-ulose 6-phosphate <=> D-Fructose 6-phosphate. Reaction R05339. No gene is listed for this step.
Step 3: D-Fructose 6-phosphate => D-Fructose 1,6-bisphosphate. ATP + D-Fructose 6-phosphate <=> ADP + D-Fructose 1,6-bisphosphate (R00756, EC 2.7.1.11). Catalysed by 6-phosphofructokinase 1: pfkA (EbC_01310); ATP-dependent phosphofructokinase / diphosphate-dependent phosphofructokinase: pfkA (EbC_37860).
Step 4: D-Fructose 1,6-bisphosphate <=> D-Glyceraldehyde 3-phosphate. D-Fructose 1,6-bisphosphate <=> Glycerone phosphate + D-Glyceraldehyde 3-phosphate (R01068, EC 4.1.2.13). Catalysed by fructose-bisphosphate aldolase, class II: fba (EbC_36560); fructose-bisphosphate aldolase, class I: EbC_29670.

Further reactions:
  D-Ribose 5-phosphate <=> 5-Phospho-alpha-D-ribose 1-diphosphate. ATP + D-Ribose 5-phosphate <=> AMP + 5-Phospho-alpha-D-ribose 1-diphosphate (R01049, EC 2.7.6.1). Catalysed by ribose-phosphate pyrophosphokinase: prs (EbC_18240), EbC_41500.
  2-Dehydro-3-deoxy-D-gluconate => 2-Dehydro-3-deoxy-6-phospho-D-gluconate. ATP + 2-Dehydro-3-deoxy-D-gluconate <=> ADP + 2-Dehydro-3-deoxy-6-phospho-D-gluconate (R01541, EC 2.7.1.45). Catalysed by 2-dehydro-3-deoxygluconokinase: kdgK (EbC_43850), EbC_45480.
  D-Xylulose 5-phosphate => D-Glyceraldehyde 3-phosphate. D-Xylulose 5-phosphate + Orthophosphate <=> Acetyl phosphate + D-Glyceraldehyde 3-phosphate + H2O (R01621, EC 4.1.2.9). Catalysed by xylulose-5-phosphate/fructose-6-phosphate phosphoketolase: EbC_23120.
  D-Fructose 6-phosphate <=> D-Fructose 1,6-bisphosphate. Diphosphate + D-Fructose 6-phosphate <=> Orthophosphate + D-Fructose 1,6-bisphosphate (R00764, EC 2.7.1.90). Catalysed by ATP-dependent phosphofructokinase / diphosphate-dependent phosphofructokinase: pfkA.
  D-Fructose 1,6-bisphosphate => D-Fructose 6-phosphate. D-Fructose 1,6-bisphosphate + H2O <=> D-Fructose 6-phosphate + Orthophosphate (R00762, EC 3.1.3.11). Catalysed by fructose-1,6-bisphosphatase II: glpX (EbC_01490); fructose-1,6-bisphosphatase I: fbp (EbC_04800).
  alpha-D-Glucose 6-phosphate <=> beta-D-Fructose 6-phosphate (R02740, EC 5.3.1.9). Catalysed by glucose-6-phosphate isomerase: pgi.
  D-Gluconic acid => 6-Phospho-D-gluconate. ATP + D-Gluconic acid <=> ADP + 6-Phospho-D-gluconate (R01737, EC 2.7.1.12). Catalysed by gluconokinase: EbC_02860, gntK (EbC_42270), idnK (EbC_39210).
  D-Gluconic acid <=> 2-Keto-D-gluconic acid. D-Gluconic acid + NADP+ <=> 2-Keto-D-gluconic acid + NADPH + H+ (R01739, EC 1.1.1.215). Catalysed by glyoxylate/hydroxypyruvate/2-ketogluconate reductase: tkrA (EbC_45500).
  D-Gluconic acid => 2-Keto-D-gluconic acid. D-Gluconic acid + FAD <=> 2-Keto-D-gluconic acid + FADH2 (R01741, EC 1.1.99.3). Catalysed by gluconate 2-dehydrogenase alpha chain: EbC_03750, EbC_28860, EbC_11990, EbC_37930, EbC_44380; gluconate 2-dehydrogenase gamma chain: EbC_03740, recC (EbC_28850), EbC_11980, EbC_37940, EbC_44370.
  D-Glycerate => 2-Phospho-D-glycerate. D-Glycerate + ATP <=> 2-Phospho-D-glycerate + ADP (R08572, EC 2.7.1.165). Catalysed by glycerate 2-kinase: ttuD (EbC_44850).
  D-Glucose => D-Glucono-1,5-lactone. D-Glucose + Quinone <=> D-Glucono-1,5-lactone + Hydroquinone (R00305, EC 1.1.5.9). Catalysed by glucose dehydrogenase: EbC_05300, EbC_22450, EbC_03950.
  D-Ribose <=> D-Ribose 5-phosphate. ATP + D-Ribose <=> ADP + D-Ribose 5-phosphate (R01051, EC 2.7.1.15). Catalysed by ribokinase: rbsK (EbC_00190), EbC_03290, EbC_06230, rbsK (EbC_21650).
  alpha-D-Ribose 1-phosphate <=> D-Ribose 5-phosphate (R01057, EC 5.4.2.2, 5.4.2.7). Catalysed by phosphoglucomutase: pgm (EbC_12800); phosphopentomutase: deoB (EbC_06100).
  2-Deoxy-D-ribose 1-phosphate <=> 2-Deoxy-D-ribose 5-phosphate (R02749, EC 5.4.2.7). Catalysed by phosphopentomutase: deoB.
  2-Deoxy-D-ribose 5-phosphate <=> D-Glyceraldehyde 3-phosphate. 2-Deoxy-D-ribose 5-phosphate <=> D-Glyceraldehyde 3-phosphate + Acetaldehyde (R01066, EC 4.1.2.4). Catalysed by deoxyribose-phosphate aldolase: deoC (EbC_06080), deoC (EbC_06220).
  Deoxyribose <=> 2-Deoxy-D-ribose 5-phosphate. 2-Deoxy-D-ribose 5-phosphate + ADP <=> Deoxyribose + ATP (R02750, EC 2.7.1.15, 2.7.1.229). Catalysed by ribokinase: rbsK, EbC_03290, EbC_06230.
  D-Glucose => D-Glucono-1,5-lactone. D-Glucose + Ubiquinone <=> D-Glucono-1,5-lactone + Ubiquinol (R06620, EC 1.1.5.2). Catalysed by quinoprotein glucose dehydrogenase: EbC_22470, gcd (EbC_12100).
  D-Ribose 1,5-bisphosphate => 5-Phospho-alpha-D-ribose 1-diphosphate. D-Ribose 1,5-bisphosphate + ATP <=> 5-Phospho-alpha-D-ribose 1-diphosphate + ADP (R06836, EC 2.7.4.23). Catalysed by ribose 1,5-bisphosphokinase: phnN (EbC_27490).

Compounds on the reference map, across all species:
Pyruvate; D-Glucose; D-Ribose 5-phosphate; D-Glyceraldehyde 3-phosphate; 5-Phospho-alpha-D-ribose 1-diphosphate; D-Ribose; D-Glucono-1,5-lactone; D-Ribulose 5-phosphate; 2-Dehydro-3-deoxy-D-gluconate; beta-D-Glucose; D-Xylulose 5-phosphate; D-Gluconic acid; D-Glycerate; D-Erythrose 4-phosphate; 6-Phospho-D-gluconate; D-Glyceraldehyde; alpha-D-Ribose 1-phosphate; 2-Phospho-D-glycerate; alpha-D-Glucose 6-phosphate; 2-Deoxy-D-ribose 1-phosphate; 2-Deoxy-D-ribose 5-phosphate; D-Ribose 1,5-bisphosphate; beta-D-Glucose 6-phosphate; 6-Phospho-2-dehydro-D-gluconate; D-Glucono-1,5-lactone 6-phosphate; Deoxyribose; 2-Amino-2-deoxy-D-gluconate; 2-Dehydro-3-deoxy-6-phospho-D-gluconate; beta-D-Fructose 6-phosphate; beta-D-Fructose 1,6-bisphosphate; Sedoheptulose 7-phosphate; D-arabino-Hex-3-ulose 6-phosphate; 2-Keto-D-gluconic acid

Modules complete in this genome:
  Glucuronate degradation, glucuronate => pyruvate + glyceraldehyde-3P (M00061)
  Pentose phosphate pathway (Pentose phosphate cycle) (M00004)
  PRPP biosynthesis, ribose-5P => PRPP (M00005)
  Pentose phosphate pathway, oxidative phase, glucose-6P => ribulose-5P (M00006)
  Pentose phosphate pathway, non-oxidative phase, fructose-6P => ribose-5P (M00007)
  Entner-Doudoroff pathway, glucose-6P => glyceraldehyde-3P + pyruvate (M00008)
  Galacturonate degradation, bacteria, galacturonate => pyruvate + glyceraldehyde-3P (M00631)
